Cell cycle organisation > mitosis and meiosis > meiotic recombination > meiotic crossover > FIGL1-FLIP meiotic crossover regulator complex > ATPase component FIGL1
Ananas comosus, MapMan bin assignment (PLAZA 5.0)

Identifier: 13.3.5.5.5.1
Parent bin: Cell cycle organisation > mitosis and meiosis > meiotic recombination > meiotic crossover > FIGL1-FLIP meiotic crossover regulator complex

Genes assigned to this bin (1):
- Aco003697
